Hypericibacter-adhaerens (paromita98/RECONSTRUCTION-OF-GENOME-SCALE-METABOLIC-MODEL): glucosinolate biosynthesis from tetrahomomethionine
Organism: Hypericibacter adhaerens
7 reactions and 9 genes.

1. L-Cysteine hydrogen-sulfide-lyase (deaminating; pyruvate-forming), EC 4.4.1.1, 4.2.1.15
   H2O + L-Cysteine => H+ + Pyruvate + NH3 + H2S  (cytosol)
   Genes: NZ_CP042582_1_2001682_2000567 or NZ_CP042582_1_2053020_2051755 or NZ_CP042582_1_2345507_2344350 or NZ_CP042582_1_3045948_3047219 or NZ_CP042582_1_3414638_3413553 or NZ_CP042582_1_4412804_4411545 or NZ_CP042582_1_4787414_4786149 or NZ_CP042582_1_4916382_4915231

2. L-Cystine L-Cysteine-lyase (deaminating), EC 4.4.1.1, 4.2.1.15
   H2O + L-Cystine <=> Pyruvate + NH3 + Thiocysteine  (cytosol)
   Genes: NZ_CP042582_1_2001682_2000567 or NZ_CP042582_1_2053020_2051755 or NZ_CP042582_1_2345507_2344350 or NZ_CP042582_1_3045948_3047219 or NZ_CP042582_1_3414638_3413553 or NZ_CP042582_1_4412804_4411545 or NZ_CP042582_1_4787414_4786149 or NZ_CP042582_1_4916382_4915231

3. Cystathionine L-homocysteine-lyase (deaminating), EC 4.4.1.13, 4.4.1.6, 4.4.1.8
   H2O + Cystathionine => Pyruvate + NH3 + Homocysteine  (cytosol)
   Genes: NZ_CP042582_1_2762627_2763820

4. Selenocystathionine L-homocysteine-lyase (deaminating), EC 4.4.1.13, 4.4.1.6, 4.4.1.8
   H2O + Selenocystathionine => Pyruvate + NH3 + Selenohomocysteine  (cytosol)
   Genes: NZ_CP042582_1_2762627_2763820

5. S-Alkyl-L-cysteine alkylthiol-lyase (deaminating), EC 4.4.1.13, 4.4.1.6, 4.4.1.8
   H2O + H+ + S-Alkyl-L-cysteine => Pyruvate + NH3 + Alkyl thiol  (cytosol)
   Genes: NZ_CP042582_1_2762627_2763820

6. RS-CH2-CH(NH3+)COO- thiol-lyase (deaminating), EC 4.4.1.13, 4.4.1.6, 4.4.1.8
   H2O + H+ + S-Aryl-L-cysteine => Pyruvate + NH3 + RSH  (cytosol)
   Genes: NZ_CP042582_1_2762627_2763820

7. L-cystathionine L-homocysteine-lyase (deaminating; pyruvate-forming), EC 4.4.1.13, 4.4.1.6, 4.4.1.8
   H2O + (2R)-2-azaniumyl-4-{[(2R)-2-azaniumyl-2-carboxylatoethyl]sulfanyl}butanoate => Pyruvate + NH3 + Homocysteine  (cytosol)
   Genes: NZ_CP042582_1_2762627_2763820

Genes: NZ_CP042582_1_2001682_2000567, NZ_CP042582_1_2053020_2051755, NZ_CP042582_1_2345507_2344350, NZ_CP042582_1_3045948_3047219, NZ_CP042582_1_3414638_3413553, NZ_CP042582_1_4412804_4411545, NZ_CP042582_1_4787414_4786149, NZ_CP042582_1_4916382_4915231, NZ_CP042582_1_2762627_2763820